Lipoprotein biosynthesis (N-acyl transfer) in Dictyoglomus thermophilum H-6-12

Class: Protein modification. Proteins placed by automatic annotation (unreviewed entries).

Member: apolipoprotein N-acyltransferase (EC 2.3.1.269). Genes: lnt (DICTH_1879, B5YBR9)
  N-terminal S-1,2-diacyl-sn-glyceryl-L-cysteinyl-[lipoprotein] + a glycerophospholipid = N-acyl-S-1,2-diacyl-sn-glyceryl-L-cysteinyl-[lipoprotein] + a 2-acyl-sn-glycero-3-phospholipid + H(+) [RHEA:48228]
